Pathway: Ubiquinone and other terpenoid-quinone biosynthesis - Pararhodospirillum photometricum
KEGG pathway rpm00130
Organism: Pararhodospirillum photometricum (Prokaryotes > Bacteria > Alphaproteobacteria > Pararhodospirillum)
Projected from a reference pathway through KEGG orthologs, so not all of it need apply to this organism.
Only part of this genome's gene assignments is listed here.
Class: Metabolism > Metabolism of cofactors and vitamins

Ubiquinone (UQ), also called coenzyme Q, and plastoquinone (PQ) are electron carriers in oxidative phosphorylation and photosynthesis, respectively. The quinoid nucleus of ubiquinone is derived from the shikimate pathway; 4-hydroxybenzoate is directly formed from chorismate in bacteria, while it can be formed from either chorismate or tyrosine in yeast. The following biosynthesis of terpenoid moiety involves reactions of prenylation, decarboxylation, and three hydroxylations alternating with three methylations. The order of these reactions are somewhat different between bacteria and yeast. Phylloquinone (vitamin K1), menaquinone (vitamin K2), and tocopherol (vitamin E) are fat-soluble vitamins. Phylloquinone is a compound present in all photosynthetic plants serving as a cofactor for photosystem I-mediated electron transport. Menaquinone is an obligatory component of the electron-transfer pathway in bacteria.

## Ubiquinone biosynthesis, O2-independent, prokaryotes, chorismate (+ polyprenyl-PP) => ubiquinol (module M00989, partly present)
1. Chorismate <=> 4-Hydroxybenzoate. Reaction R01302.
2. 4-Hydroxybenzoate + all-trans-Polyprenyl diphosphate => 4-Hydroxy-3-polyprenylbenzoate. all-trans-Polyprenyl diphosphate + 4-Hydroxybenzoate <=> 4-Hydroxy-3-polyprenylbenzoate + Diphosphate (R05000, EC 2.5.1.39). Catalysed by 4-hydroxybenzoate polyprenyltransferase: RSPPHO_02770.
3. 4-Hydroxy-3-polyprenylbenzoate => 2-Polyprenylphenol. 2-Polyprenylphenol + CO2 <=> 4-Hydroxy-3-polyprenylbenzoate (R04985, EC 4.1.1.98). Catalysed by 4-hydroxy-3-polyprenylbenzoate decarboxylase: RSPPHO_00774; flavin prenyltransferase: RSPPHO_01912.
4. 2-Polyprenylphenol => 2-Polyprenyl-6-hydroxyphenol. 2-Polyprenylphenol + Prephenate + Acceptor <=> 2-Polyprenyl-6-hydroxyphenol + Phenylpyruvate + CO2 + Reduced acceptor (R13439, EC 1.97.1.15). Catalysed by 2-(all-trans-polyprenyl)phenol 6-hydroxylase (prephenate) UbiU: RSPPHO_00769; 2-(all-trans-polyprenyl)phenol 6-hydroxylase (prephenate) UbiV: RSPPHO_00770.
5. 2-Polyprenyl-6-hydroxyphenol => 2-Polyprenyl-6-methoxyphenol. 2-Polyprenyl-6-hydroxyphenol + S-Adenosyl-L-methionine <=> 2-Polyprenyl-6-methoxyphenol + S-Adenosyl-L-homocysteine (R08769, EC 2.1.1.222). Catalysed by 2-polyprenyl-6-hydroxyphenyl methylase / 3-demethylubiquinone-9 3-methyltransferase: ubiG (RSPPHO_00218).
6. 2-Polyprenyl-6-methoxyphenol => 2-Methoxy-6-all-trans-polyprenyl-1,4-benzoquinol. 2-Polyprenyl-6-methoxyphenol + Prephenate + Acceptor <=> 2-Methoxy-6-all-trans-polyprenyl-1,4-benzoquinol + Phenylpyruvate + CO2 + Reduced acceptor (R13440, EC 1.97.1.15). Catalysed by 2-(all-trans-polyprenyl)phenol 6-hydroxylase (prephenate) UbiU: RSPPHO_00769; 2-(all-trans-polyprenyl)phenol 6-hydroxylase (prephenate) UbiV: RSPPHO_00770.
7. 2-Methoxy-6-all-trans-polyprenyl-1,4-benzoquinol => 5-Methoxy-2-methyl-3-(all-trans-polyprenyl)benzene-1,4-diol. S-Adenosyl-L-methionine + 2-Methoxy-6-all-trans-polyprenyl-1,4-benzoquinol <=> S-Adenosyl-L-homocysteine + 5-Methoxy-2-methyl-3-(all-trans-polyprenyl)benzene-1,4-diol (R09737, EC 2.1.1.201). Catalysed by demethylmenaquinone methyltransferase / 2-methoxy-6-polyprenyl-1,4-benzoquinol methylase: RSPPHO_01360, RSPPHO_02786.
8. 5-Methoxy-2-methyl-3-(all-trans-polyprenyl)benzene-1,4-diol => 3-Demethylubiquinol. 5-Methoxy-2-methyl-3-(all-trans-polyprenyl)benzene-1,4-diol + Prephenate + Acceptor <=> 3-Demethylubiquinol + Phenylpyruvate + CO2 + Reduced acceptor (R13441, EC 1.97.1.15). Catalysed by 2-(all-trans-polyprenyl)phenol 6-hydroxylase (prephenate) UbiU: RSPPHO_00769; 2-(all-trans-polyprenyl)phenol 6-hydroxylase (prephenate) UbiV: RSPPHO_00770.
9. 3-Demethylubiquinol => Ubiquinol. S-Adenosyl-L-methionine + 3-Demethylubiquinol <=> S-Adenosyl-L-homocysteine + Ubiquinol (R12657, EC 2.1.1.64). Catalysed by 2-polyprenyl-6-hydroxyphenyl methylase / 3-demethylubiquinone-9 3-methyltransferase: ubiG.

## Ubiquinone biosynthesis, prokaryotes, chorismate (+ polyprenyl-PP) => ubiquinol (module M00117, partly present)
1. Chorismate <=> 4-Hydroxybenzoate. Reaction R01302.
2. 4-Hydroxybenzoate + all-trans-Polyprenyl diphosphate => 4-Hydroxy-3-polyprenylbenzoate. Reaction R05000 (RSPPHO_02770), as in step 2 of module M00989.
3. 4-Hydroxy-3-polyprenylbenzoate => 2-Polyprenylphenol. Reaction R04985 (RSPPHO_00774, RSPPHO_01912), as in step 3 of module M00989.
4. 2-Polyprenylphenol => 2-Polyprenyl-6-hydroxyphenol. Reaction R08768.
5. 2-Polyprenyl-6-hydroxyphenol => 2-Polyprenyl-6-methoxyphenol. Reaction R08769 (ubiG), as in step 5 of module M00989.
6. 2-Polyprenyl-6-methoxyphenol => 2-Methoxy-6-all-trans-polyprenyl-1,4-benzoquinol. 2-Polyprenyl-6-methoxyphenol + Oxygen <=> 2-Methoxy-6-all-trans-polyprenyl-1,4-benzoquinol + H2O (R12658, EC 1.14.13.-). Catalysed by 2-octaprenyl-6-methoxyphenol hydroxylase: RSPPHO_00779.
7. 2-Methoxy-6-all-trans-polyprenyl-1,4-benzoquinol => 5-Methoxy-2-methyl-3-(all-trans-polyprenyl)benzene-1,4-diol. Reaction R09737 (RSPPHO_01360, RSPPHO_02786), as in step 7 of module M00989.
8. 5-Methoxy-2-methyl-3-(all-trans-polyprenyl)benzene-1,4-diol => 3-Demethylubiquinol. 5-Methoxy-2-methyl-3-(all-trans-polyprenyl)benzene-1,4-diol + Reduced acceptor + Oxygen <=> 3-Demethylubiquinol + Acceptor + H2O (R12067, EC 1.14.99.60). Catalysed by 3-demethoxyubiquinol 3-hydroxylase: RSPPHO_01927.
9. 3-Demethylubiquinol => Ubiquinol. Reaction R12657 (ubiG), as in step 9 of module M00989.

## Further reactions
1,4-Dihydroxy-2-naphthoate + all-trans-Polyprenyl diphosphate => Demethylmenaquinol. all-trans-Polyprenyl diphosphate + 1,4-Dihydroxy-2-naphthoate <=> Demethylmenaquinol + Diphosphate + CO2 (R10757, EC 2.5.1.74). Catalysed by 1,4-dihydroxy-2-naphthoate polyprenyltransferase: RSPPHO_02785.
Demethylmenaquinol => Menaquinol. Demethylmenaquinol + S-Adenosyl-L-methionine <=> Menaquinol + S-Adenosyl-L-homocysteine (R09736, EC 2.1.1.163). Catalysed by demethylmenaquinone methyltransferase / 2-methoxy-6-polyprenyl-1,4-benzoquinol methylase: RSPPHO_01360, RSPPHO_02786.
Links 2-Polyprenyl-3-methyl-6-methoxy-1,4-benzoquinone and 2-Polyprenyl-3-methyl-5-hydroxy-6-methoxy-1,4-benzoquinone. 2-Polyprenyl-3-methyl-6-methoxy-1,4-benzoquinone + Reduced acceptor + Oxygen <=> 2-Polyprenyl-3-methyl-5-hydroxy-6-methoxy-1,4-benzoquinone + Acceptor + H2O (R08775, EC 1.14.13.-). Catalysed by 3-demethoxyubiquinol 3-hydroxylase: RSPPHO_01927.
2-Polyprenyl-6-methoxyphenol + Oxygen <=> 2-Polyprenyl-6-methoxy-1,4-benzoquinone + H2O (R08773, EC 1.14.13.-). Catalysed by 2-octaprenyl-6-methoxyphenol hydroxylase: RSPPHO_00779.
2-Polyprenyl-6-methoxy-1,4-benzoquinone + S-Adenosyl-L-methionine <=> 2-Polyprenyl-3-methyl-6-methoxy-1,4-benzoquinone + S-Adenosyl-L-homocysteine (R08774). Catalysed by demethylmenaquinone methyltransferase / 2-methoxy-6-polyprenyl-1,4-benzoquinol methylase: RSPPHO_01360, RSPPHO_02786.

## Compounds on the reference map, across all species
L-Tyrosine; 4-Hydroxybenzoate; p-Coumaroyl-CoA; Chorismate; Geranyl diphosphate; Geranylgeranyl diphosphate; Ubiquinone; trans-Cinnamate; Homogentisate; 4-Coumarate; Menaquinone; Isochorismate; 3-(4-Hydroxyphenyl)pyruvate; all-trans-Hexaprenyl diphosphate; Ubiquinone-9; Phylloquinone; alpha-Tocopherol; gamma-Tocopherol; 2-Succinylbenzoate; 4-Hydroxybenzoyl-CoA; 2-Succinylbenzoyl-CoA; Phylloquinol; 1,4-Dihydroxy-2-naphthoate; 3-(4-Hydroxyphenyl)lactate; 3-Nonaprenyl-4-hydroxybenzoate; 4-(beta-D-Glucosyloxy)benzoate; all-trans-Nonaprenyl diphosphate; all-trans-Octaprenyl diphosphate; 3-Hexaprenyl-4,5-dihydroxybenzoate; 3-Hexaprenyl-4-hydroxy-5-methoxybenzoate; Phytyl diphosphate; 2-Hexaprenyl-6-methoxyphenol; 2-Hexaprenyl-6-methoxy-1,4-benzoquinone; 2-Hexaprenyl-3-methyl-6-methoxy-1,4-benzoquinone; 2-Hexaprenyl-3-methyl-5-hydroxy-6-methoxy-1,4-benzoquinone; 2-Polyprenylphenol; 3-Octaprenyl-4-hydroxybenzoate; 2-Octaprenylphenol; 2-Octaprenyl-6-hydroxyphenol; 2-Octaprenyl-6-methoxyphenol; 2-Octaprenyl-6-methoxy-1,4-benzoquinone; 2-Octaprenyl-3-methyl-6-methoxy-1,4-benzoquinone; 2-Octaprenyl-3-methyl-5-hydroxy-6-methoxy-1,4-benzoquinone; (1R,6R)-6-Hydroxy-2-succinylcyclohexa-2,4-diene-1-carboxylate; 2-Demethylmenaquinone; Menaquinol; all-trans-Polyprenyl diphosphate; 4-Hydroxy-3-polyprenylbenzoate; Vitamin K1 epoxide; Spirodilactone; Geranylhydroquinone; 2-Phytyl-1,4-naphthoquinone; 3-Hexaprenyl-4-hydroxybenzoate; delta-Tocopherol; beta-Tocopherol; alpha-Tocotrienol; beta-Tocotrienol; gamma-Tocotrienol; delta-Tocotrienol; 1,4-Dihydroxy-2-naphthoyl-CoA; 2-Methyl-6-phytylquinol; 2,3-Dimethyl-5-phytylquinol; 2-Succinyl-5-enolpyruvyl-6-hydroxy-3-cyclohexene-1-carboxylate; Plastoquinol-9; Futalosine; Dehypoxanthine futalosine; Cyclic dehypoxanthine futalosine; 1,4-Dihydroxy-6-naphthoate; Shikonin; all-trans-Decaprenyl diphosphate; 2-Polyprenyl-6-hydroxyphenol; 2-Polyprenyl-6-methoxyphenol; 3,4-Dihydroxy-5-polyprenylbenzoate; 3-Methoxy-4-hydroxy-5-polyprenylbenzoate; 2-Polyprenyl-6-methoxy-1,4-benzoquinone; 2-Polyprenyl-3-methyl-6-methoxy-1,4-benzoquinone; 2-Polyprenyl-3-methyl-5-hydroxy-6-methoxy-1,4-benzoquinone; Ubiquinone-6; Ubiquinone-8; 2-Methyl-6-solanyl-1,4-benzoquinol; Geranyl-hydroxybenzoate; 3''-Hydroxy-geranylhydroquinone; Deoxyshikonin; Dihydroechinofuran; Dihydroshikonofuran; 2,3-Epoxymenaquinone; 6-Geranylgeranyl-2-methylbenzene-1,4-diol; 6-Geranylgeranyl-2,3-dimethylbenzene-1,4-diol; 3-[(1-Carboxyvinyl)oxy]benzoate; 6-Amino-6-deoxyfutalosine
